Predicted complex CARHSP1-PLA2G1B-ZNF69-ZNF763
Organism: Homo sapiens
Complex Portal accession: CPX-13104

Components:
1. PLA2G1B (Phospholipase A2, UniProt P04054)
2. ZNF763 (Zinc finger protein 763, UniProt Q0D2J5)
3. ZNF69 (Zinc finger protein 69, UniProt Q9UC07)
4. CARHSP1 (Calcium-regulated heat-stable protein 1, UniProt Q9Y2V2)

hu.MAP: huMAP3_13779.1
Evidence: machine learning method evidence used in automatic assertion (ECO:0008004)